Organism: Oryza sativa japonica
Source: OryzaCyc PMN 17 (computationally predicted pathway/genome database)

Reaction steps:
1. chrysin + NADPH + dioxygen + H+ => baicalein + NADP+ + H2O (EC 1.14.13)
   no enzyme is linked to this step in the database
2. UDP-α-D-glucuronate + baicalein => H+ + UDP + baicalin (EC 2.4.1.253)
   no enzyme is linked to this step in the database
   follows step 3
3. baicalin + H2O => baicalein + D-glucopyranuronate (EC 3.2.1.167)
   enzyme: baicalin-beta-D-glucuronidase, encoded by Os06g0179000, Os12g0578400, Os02g0802200, Os03g0211700, Os07g0598400
4. baicalein + UDP-α-D-glucose => baicalein 7-O-β-D-glucoside + UDP + H+ (EC 2.4.1)
   enzyme: enzyme, encoded by Os06g0187500
   follows step 1

Genes (6): Os06g0179000, Os12g0578400, Os02g0802200, Os03g0211700, Os07g0598400, Os06g0187500

The pathway described above is: baicalein metabolism

Identifier: PWY-7212
Pathway class: Flavone Biosynthesis
References: PMID 20708926, 7312987, 1313232, 9066718, 8390669, 23339711, 10724177, 8593473, 10858442, 10872235

Summary:
Supporting evidence for this pathway in Oryza sativa Japonica Group: Enzyme(s) that catalyzes one or more of the key reactions in this pathway were predicted in Oryza sativa Japonica Group. Summary from MetaCyc: Scutellaria baicalensis (Baikal skullcap), a species of the Lamiacea family, belongs to the 50 most important medicinal herbs used in traditional Chinese medicine. Especially the roots of this plant are rich on flavones which are characteristic tracer compounds in Scutellaria plants. The flavone aglycones and glucuronides baicalin, baicalein, wogonin 7-O-β-D-glucuronate and wogonin (see wogonin metabolism) are the most extensively studied flavones from Scutellaria and have shown interesting pharmacological properties [PMID 20708926]. Baicalein is more effective than baicalin and has demonstrated antibacterial [PMID 7312987], antiviral [PMID 1313232] and anticancer [PMID 9066718] properties. In addition baicalein was shown to stimulate the chloride secretion in marine vertebrates [PMID 8390669] and activates transcription factors involved in signaling pathways [PMID 23339711]. The metabolism of baicalein comprises 7-O-glucurosylation [PMID 10724177], deglucuronidation, [PMID 8593473], [PMID 10858442] and 7-O-glucosylation [PMID 10872235] reactions. Notably, the baicalin glucurosidase will generate more baicalein, which is usually present in Scutellaria at much lower concentrations than baicalin and might be a first plant defense response to deter pathogens [PMID 20708926]. Moreover, it appears that the baicalin glucurosidase reaction is involved in a novel hydrogen peroxide detoxification pathway (see baicalein degradation (hydrogen peroxide detoxification)).
